Organism: Asanoa ishikariensis. Proteins placed by automatic annotation (unreviewed entries).

Sub-pathway: biotin from 7,8-diaminononanoate
Step 1 of 2: dethiobiotin synthase (EC 6.3.3.3). Genes: bioD (SAMN05421684_4219, A0A1H3RV42)
  (7R,8S)-7,8-diammoniononanoate + CO2 + ATP = (4R,5S)-dethiobiotin + ADP + phosphate + 3 H(+) [RHEA:15805]

Pathway: biotin biosynthesis (cofactor biosynthesis) in Asanoa ishikariensis.
